MapMan bin: RNA biosynthesis > RNA polymerase II-dependent transcription > transcription co-activation > MEDIATOR complex > middle module > component MED7
Species: Carica papaya
Database: MapMan bin assignment (PLAZA 5.0)
Identifier: 15.3.4.4.2.2
Parent bin: RNA biosynthesis > RNA polymerase II-dependent transcription > transcription co-activation > MEDIATOR complex > middle module

Genes assigned to this bin (1):
- Cpa.g.sc85.16
